Transport, Outer Membrane in Corynebacterium caspium DSM 44850
Subsystem of EMBL GEMs Corynebacterium caspium DSM 44850, a genome-scale metabolic model of Corynebacterium caspium DSM 44850. It holds 6 reactions.
The model file names no subsystems; reactions are grouped by the subsystem or pathway that their identifiers have in BiGG, VMH, KEGG or MetaCyc, so a group may be only a fragment of its pathway.

- Fe-enterobactin [extracellular space] + H+ [periplasm] => H+ [cytosol] + Fe-enterobactin [periplasm]. Fe-enterobactin transport via ton system (extracellular), no gene assigned.
- 4-Hydroxyphenylacetate [extracellular space] <=> 4-Hydroxyphenylacetate [periplasm]. 4-hydroxyphenylacetate transport via diffusion (extracellular to periplasm), no gene assigned.
- Protoheme [periplasm] => Protoheme [extracellular space]. Protoheme transport irreversible out via diffusion (periplasm to extracellular), no gene assigned.
- H+ [periplasm] + Salmochelin-S4-Fe-III [extracellular space] => H+ [cytosol] + Salmochelin-S4-Fe-III [periplasm]. Salmochelin S4 Fe III transport via ton system extracellular, no gene assigned.
- Vanillin [extracellular space] <=> Vanillin [periplasm]. Vanillin transport via diffusion  extracellular to periplasm, no gene assigned.
- Vanillate [extracellular space] <=> Vanillate [periplasm]. Vanillate transport via diffusion  extracellular to periplasm, no gene assigned.